Cholesterol biosynthesis in Pogona vitticeps

Class: Steroid biosynthesis. Proteins placed by automatic annotation (unreviewed entries).

Member: Delta(14)-sterol reductase (EC 1.3.1.70). Genes: TM7SF2 (A0A6J0SA37)
  4,4-dimethyl-5alpha-cholesta-8,24-dien-3beta-ol + NADP(+) = 4,4-dimethyl-5alpha-cholesta-8,14,24-trien-3beta-ol + NADPH + H(+) [RHEA:18561]
Member: diphosphomevalonate decarboxylase (EC 4.1.1.33). Genes: MVD (A0A6J0T9B7)
  (R)-5-diphosphomevalonate + ATP = isopentenyl diphosphate + ADP + CO2 + phosphate [RHEA:23732]
Member: Delta(14)-sterol reductase (EC 1.3.1.70). Genes: LBR (A0A6J0T0Y3)
  5alpha-cholest-8,14-dien-3beta-ol + NADPH + H(+) = 5alpha-cholest-8-en-3beta-ol + NADP(+) [RHEA:46456]
  4,4-dimethyl-5alpha-cholesta-8,24-dien-3beta-ol + NADP(+) = 4,4-dimethyl-5alpha-cholesta-8,14,24-trien-3beta-ol + NADPH + H(+) [RHEA:18561]
  4,4-dimethyl-8,14-cholestadien-3beta-ol + NADPH + H(+) = 4,4-dimethyl-5alpha-cholest-8-en-3beta-ol + NADP(+) [RHEA:46812]
